Organism: secondary endosymbiont of Ctenarytaina eucalypti. Proteins placed by automatic annotation (unreviewed entries).

Sub-pathway: menaquinol from 1,4-dihydroxy-2-naphthoate
Step 2 of 2: demethylmenaquinone methyltransferase (EC 2.1.1.163); 2-methoxy-6-polyprenyl-1,4-benzoquinol methylase (EC 2.1.1.201). Genes: ubiE (A359_08700, J3VTD8)
  a 2-demethylmenaquinol + S-adenosyl-L-methionine = a menaquinol + S-adenosyl-L-homocysteine + H(+) [RHEA:42640]
  a 2-methoxy-6-(all-trans-polyprenyl)benzene-1,4-diol + S-adenosyl-L-methionine = a 5-methoxy-2-methyl-3-(all-trans-polyprenyl)benzene-1,4-diol + S-adenosyl-L-homocysteine + H(+) [RHEA:28286]

Pathway: menaquinone biosynthesis (quinol/quinone metabolism) in secondary endosymbiont of Ctenarytaina eucalypti.
